Organism: Brachybacterium nesterenkovii. Proteins placed by automatic annotation (unreviewed entries).

Other members. Genes: FM110_08360 (A0A1X6X1V4)

Pathway: acetoin degradation (ketone degradation) in Brachybacterium nesterenkovii.
